Amino sugar and nucleotide sugar metabolism - Atta colombica
KEGG pathway acoc00520
Organism: Atta colombica (Eukaryotes > Animals > Insects > Hymenoptera)
Projected from a reference pathway through KEGG orthologs, so not all of it need apply to this organism.
Only part of this genome's gene assignments is listed here.
Class: Metabolism > Glycan biosynthesis and metabolism

UDP-GlcNAc biosynthesis, eukaryotes, Fru-6P => UDP-GlcNAc (module M00892, complete in this genome):
1. D-Fructose 6-phosphate => D-Glucosamine 6-phosphate. L-Glutamine + D-Fructose 6-phosphate <=> L-Glutamate + D-Glucosamine 6-phosphate (R00768, EC 2.6.1.16). Catalysed by glutamine---fructose-6-phosphate transaminase (isomerizing): 108691989.
2. D-Glucosamine 6-phosphate => N-Acetyl-D-glucosamine 6-phosphate. Acetyl-CoA + D-Glucosamine 6-phosphate <=> CoA + N-Acetyl-D-glucosamine 6-phosphate (R02058, EC 2.3.1.4). Catalysed by glucosamine-phosphate N-acetyltransferase: Gnpnat (108688915).
3. N-Acetyl-D-glucosamine 6-phosphate <=> N-Acetyl-alpha-D-glucosamine 1-phosphate (R08193, EC 5.4.2.3). Catalysed by phosphoacetylglucosamine mutase: nst (108685266).
4. N-Acetyl-alpha-D-glucosamine 1-phosphate => UDP-N-acetyl-alpha-D-glucosamine. UTP + N-Acetyl-alpha-D-glucosamine 1-phosphate <=> Diphosphate + UDP-N-acetyl-alpha-D-glucosamine (R00416, EC 2.7.7.23). Catalysed by UDP-N-acetylglucosamine/UDP-N-acetylgalactosamine diphosphorylase: mmy (108684110).

UDP-Glc biosynthesis, Glc => UDP-Glc (module M00549, complete in this genome):
1. alpha-D-Glucose => alpha-D-Glucose 6-phosphate. ATP + alpha-D-Glucose <=> ADP + alpha-D-Glucose 6-phosphate (R01786, EC 2.7.1.1). Catalysed by hexokinase: Hex-A (108684525), 108691155.
2. alpha-D-Glucose 6-phosphate <=> D-Glucose 1-phosphate. D-Glucose 1-phosphate <=> alpha-D-Glucose 6-phosphate (R00959, EC 5.4.2.2). Catalysed by phosphoglucomutase: Pgm1 (108684532); phosphoglucomutase / phosphopentomutase: Pgm2a (108685841).
3. D-Glucose 1-phosphate <=> UDP-glucose. UTP + D-Glucose 1-phosphate <=> Diphosphate + UDP-glucose (R00289, EC 2.7.7.9). Catalysed by UTP--glucose-1-phosphate uridylyltransferase: UGP (108690881).

GDP-Man biosynthesis, Man => GDP-Man (module M01015, complete in this genome):
1. D-Mannose => D-Mannose 6-phosphate. ATP + D-Mannose <=> ADP + D-Mannose 6-phosphate (R01326, EC 2.7.1.1). Catalysed by hexokinase: Hex-A, 108691155.
2. D-Mannose 6-phosphate <=> D-Mannose 1-phosphate (R01818, EC 5.4.2.8). Catalysed by phosphomannomutase: Pmm2 (108692351).
3. D-Mannose 1-phosphate <=> GDP-mannose. GTP + D-Mannose 1-phosphate <=> Diphosphate + GDP-mannose (R00885, EC 2.7.7.13). Catalysed by mannose-1-phosphate guanylyltransferase: Gmppa (108687840), Gmppb (108695032).

UDP-Gal biosynthesis, Gal => UDP-Gal (module M00554, complete in this genome):
1. alpha-D-Galactose => alpha-D-Galactose 1-phosphate. ATP + alpha-D-Galactose <=> ADP + alpha-D-Galactose 1-phosphate (R01092, EC 2.7.1.6). Catalysed by galactokinase: 108687647.
2. alpha-D-Galactose 1-phosphate <=> UDP-alpha-D-galactose. UDP-glucose + alpha-D-Galactose 1-phosphate <=> D-Glucose 1-phosphate + UDP-alpha-D-galactose (R00955, EC 2.7.7.12). Catalysed by UDPglucose--hexose-1-phosphate uridylyltransferase: Galt (108685510).

UDP-Xyl/L-Ara biosynthesis, UDP-Glc => UDP-Xyl => UDP-L-Ala (module M00997, partly present):
1. UDP-glucose => UDP-glucuronate. UDP-glucose + H2O + 2 NAD+ <=> UDP-glucuronate + 2 NADH + 2 H+ (R00286, EC 1.1.1.22). Catalysed by UDPglucose 6-dehydrogenase: sgl (108693931).
2. UDP-glucuronate => UDP-D-xylose. UDP-glucuronate <=> UDP-D-xylose + CO2 (R01384, EC 4.1.1.35). Catalysed by UDP-glucuronate decarboxylase: Uxs (108687763).
3. UDP-D-xylose <=> UDP-L-arabinose. Reaction R01473.

Further reactions:
- N-Acetyl-alpha-D-galactosamine 1-phosphate <=> UDP-N-acetyl-D-galactosamine. UTP + N-Acetyl-alpha-D-galactosamine 1-phosphate <=> Diphosphate + UDP-N-acetyl-D-galactosamine (R10183, EC 2.7.7.83). Catalysed by UDP-N-acetylglucosamine/UDP-N-acetylgalactosamine diphosphorylase: mmy.
- N-Acetyl-D-glucosamine => N-Acetyl-D-glucosamine 6-phosphate. ATP + N-Acetyl-D-glucosamine <=> ADP + N-Acetyl-D-glucosamine 6-phosphate (R01201, EC 2.7.1.59). Catalysed by N-acetylglucosamine kinase: Nagk (108684490).
- D-Fructose 6-phosphate <=> D-Mannose 6-phosphate. D-Mannose 6-phosphate <=> D-Fructose 6-phosphate (R00772, EC 5.3.1.8). Catalysed by mannose-6-phosphate isomerase: Ogg1 (108694122).
- UDP-glucose <=> UDP-alpha-D-galactose (R00291, EC 5.1.3.2). Catalysed by UDP-glucose 4-epimerase: 108689587, Gale (108691921).
- D-Glucosamine 6-phosphate => D-Fructose 6-phosphate. D-Glucosamine 6-phosphate + H2O <=> D-Fructose 6-phosphate + Ammonia (R00765, EC 3.5.99.6). Catalysed by glucosamine-6-phosphate deaminase: Oscillin (108693915).
- UDP-N-acetyl-alpha-D-glucosamine => Chitin. UDP-N-acetyl-alpha-D-glucosamine + Chitin <=> UDP + Chitin (R02335, EC 2.4.1.16). Catalysed by chitin synthase: kkv (108690240), 108691753.
- Chitin => N-Acetyl-D-glucosamine. Chitin + H2O <=> N-Acetyl-D-glucosamine + Chitin (R01206, EC 3.2.1.14). Catalysed by chitinase: 108687432, 108688515, 108689145, 108690116, Cht7 (108692403), 108692773.
- N-Acetyl-D-glucosamine 6-phosphate => D-Glucosamine 6-phosphate. N-Acetyl-D-glucosamine 6-phosphate + H2O <=> D-Glucosamine 6-phosphate + Acetate (R02059, EC 3.5.1.25). Catalysed by N-acetylglucosamine-6-phosphate deacetylase: 108689226.
- D-Glucosamine => D-Glucosamine 6-phosphate. ATP + D-Glucosamine <=> ADP + D-Glucosamine 6-phosphate (R01961, EC 2.7.1.1). Catalysed by hexokinase: Hex-A, 108691155.
- Chitin => Chitobiose. Chitin + H2O <=> Chitobiose + Chitin (R02334, EC 3.2.1.14). Catalysed by chitinase: 108687432, 108688515, 108689145, 108690116, Cht7, 108692773.
- Chitobiose => N-Acetyl-D-glucosamine. Chitobiose + H2O <=> 2 N-Acetyl-D-glucosamine (R00022, EC 3.2.1.52). Catalysed by hexosaminidase: Hexo1 (108685731).
- alpha-D-Glucose 6-phosphate <=> beta-D-Fructose 6-phosphate (R02740, EC 5.3.1.9). Catalysed by glucose-6-phosphate isomerase: Pgi (108688283).
- alpha-D-Glucose 6-phosphate <=> D-Fructose 6-phosphate (R13199, EC 5.3.1.9). Catalysed by glucose-6-phosphate isomerase: Pgi.
- D-Fructose => D-Fructose 6-phosphate. ATP + D-Fructose <=> ADP + D-Fructose 6-phosphate (R00760, EC 2.7.1.1). Catalysed by hexokinase: Hex-A, 108691155.
- N-Acetyl-D-galactosamine => N-Acetyl-alpha-D-galactosamine 1-phosphate. N-Acetyl-D-galactosamine + ATP <=> N-Acetyl-alpha-D-galactosamine 1-phosphate + ADP (R08967, EC 2.7.1.157). Catalysed by N-acetylgalactosamine kinase: Galk (108690368).

Modules complete in this genome:
- UDP-Glc biosynthesis, Glc => UDP-Glc (M00549)
- UDP-Gal biosynthesis, Gal => UDP-Gal (M00554)
- UDP-GlcNAc biosynthesis, eukaryotes, Fru-6P => UDP-GlcNAc (M00892)
- UDP-GlcNAc biosynthesis, GlcNAc => UDP-GlcNAc (M01003)
- GDP-Man biosynthesis, Man => GDP-Man (M01015)
- GDP-Man biosynthesis, Fru-6P => GDP-Man (M01000)
